Pathway: Riboflavin metabolism - Tropicibacter oceani
KEGG pathway try00740
Organism: Tropicibacter oceani (Prokaryotes > Bacteria > Alphaproteobacteria > Tropicibacter)
Derived from the reference map by orthology, which does not show that the pathway is active here.
Class: Metabolism > Metabolism of cofactors and vitamins

## Riboflavin biosynthesis, plants and bacteria, GTP => riboflavin/FMN/FAD (module M00125, partly present)
1) GTP => 2,5-Diamino-6-(5-phospho-D-ribosylamino)pyrimidin-4(3H)-one. GTP + 4 H2O <=> Formate + 2,5-Diamino-6-(5-phospho-D-ribosylamino)pyrimidin-4(3H)-one + 2 Orthophosphate (R00425, EC 3.5.4.25). Catalysed by GTP cyclohydrolase II: ribA (QF118_00155); 3,4-dihydroxy 2-butanone 4-phosphate synthase / GTP cyclohydrolase II: ribB (QF118_16135).
2) 2,5-Diamino-6-(5-phospho-D-ribosylamino)pyrimidin-4(3H)-one => 5-Amino-6-(5'-phosphoribosylamino)uracil. 2,5-Diamino-6-(5-phospho-D-ribosylamino)pyrimidin-4(3H)-one + H2O <=> 5-Amino-6-(5'-phosphoribosylamino)uracil + Ammonia (R03459, EC 3.5.4.26). Catalysed by diaminohydroxyphosphoribosylaminopyrimidine deaminase / 5-amino-6-(5-phosphoribosylamino)uracil reductase: ribD (QF118_18215).
3) 5-Amino-6-(5'-phosphoribosylamino)uracil => 5-Amino-6-(5'-phospho-D-ribitylamino)uracil. 5-Amino-6-(5'-phospho-D-ribitylamino)uracil + NADP+ <=> 5-Amino-6-(5'-phosphoribosylamino)uracil + NADPH + H+ (R03458, EC 1.1.1.193). Catalysed by diaminohydroxyphosphoribosylaminopyrimidine deaminase / 5-amino-6-(5-phosphoribosylamino)uracil reductase: ribD.
4) 5-Amino-6-(5'-phospho-D-ribitylamino)uracil => 5-Amino-6-(1-D-ribitylamino)uracil. Reaction R07280. No gene is listed for this step.
5) New starting compound: D-Ribulose 5-phosphate => L-3,4-Dihydroxybutan-2-one 4-phosphate. D-Ribulose 5-phosphate <=> L-3,4-Dihydroxybutan-2-one 4-phosphate + Formate (R07281, EC 4.1.99.12). Catalysed by 3,4-dihydroxy 2-butanone 4-phosphate synthase / GTP cyclohydrolase II: ribB.
6) 5-Amino-6-(1-D-ribitylamino)uracil + L-3,4-Dihydroxybutan-2-one 4-phosphate => 6,7-Dimethyl-8-(D-ribityl)lumazine. 5-Amino-6-(1-D-ribitylamino)uracil + L-3,4-Dihydroxybutan-2-one 4-phosphate <=> 6,7-Dimethyl-8-(D-ribityl)lumazine + 2 H2O + Orthophosphate (R04457, EC 2.5.1.78). Catalysed by 6,7-dimethyl-8-ribityllumazine synthase: QF118_07690, QF118_16130.
7) 6,7-Dimethyl-8-(D-ribityl)lumazine => Riboflavin. 2 6,7-Dimethyl-8-(D-ribityl)lumazine <=> Riboflavin + 5-Amino-6-(1-D-ribitylamino)uracil (R00066, EC 2.5.1.9). Catalysed by riboflavin synthase: QF118_18195.
8) Riboflavin => FMN. ATP + Riboflavin <=> ADP + FMN (R00549, EC 2.7.1.26). Catalysed by riboflavin kinase / FMN adenylyltransferase: QF118_05485.
9) FMN => FAD. ATP + FMN <=> Diphosphate + FAD (R00161, EC 2.7.7.2). Catalysed by riboflavin kinase / FMN adenylyltransferase: QF118_05485.

## Further reactions
FMN => Reduced FMN. Reduced FMN + NAD+ <=> FMN + NADH + H+ (R05705, EC 1.5.1.42). Catalysed by sulfoquinovose monooxygenase component: QF118_06965.
